MapMan bin: Carbohydrate metabolism > starch metabolism > degradation > dephosphorylation
Species: Marchantia polymorpha
Database: MapMan bin assignment (MapMan store resource 538)
Identifier: 3.2.3.2
Parent bin: Carbohydrate metabolism > starch metabolism > degradation
Child terms with annotated genes: Carbohydrate metabolism > starch metabolism > degradation > dephosphorylation > phosphoglucan phosphatase (SEX4) (1); Carbohydrate metabolism > starch metabolism > degradation > dephosphorylation > alpha-amylase-binding scaffold protein (LSF1) (1)

Carbohydrate metabolism > starch metabolism > degradation > dephosphorylation > phosphoglucan phosphatase (SEX4) (1):
- mapoly0001s0455

Carbohydrate metabolism > starch metabolism > degradation > dephosphorylation > alpha-amylase-binding scaffold protein (LSF1) (1):
mapoly0060s0015
